[NiFe] hydrogenase maturation in Legionella maceachernii

Class: Protein modification. Proteins placed by automatic annotation (unreviewed entries).

Member. Genes: hypF (Lmac_0642, A0A0W0WDM2)
  C-terminal L-cysteinyl-[HypE protein] + carbamoyl phosphate + ATP + H2O = C-terminal S-carboxamide-L-cysteinyl-[HypE protein] + AMP + phosphate + diphosphate + H(+) [RHEA:55636]
